Pathway: Bacterial secretion system - Corynebacterium callunae
KEGG pathway ccn03070
Organism: Corynebacterium callunae (Prokaryotes > Bacteria > Actinomycetota > Corynebacterium)
Genes are placed on KEGG's reference pathway by orthology. The organism may not use every step.
Class: Environmental Information Processing > Membrane transport

Gram-negative bacteria secrete a wide range of proteins whose functions include biogenesis of organelles, such as pilli and flagella, nutrient acquisition, virulence, and efflux of drugs and other toxins. Six distinct secretion systems have been shown to mediate protein export through the inner and outer membranes of Gram-negative bacteria. These pathways are highly conserved throughout the Gram-negative bacterial species. In Gram-positive bacteria, secreted proteins are commonly translocated across the single membrane by the Sec pathway or the two-arginine (Tat) pathway.

Genes:
* secD (H924_07840): preprotein translocase subunit SecD [K03072]
* secF (H924_07835): preprotein translocase subunit SecF [K03074]
* secE (H924_02025): preprotein translocase subunit SecE [K03073]
* secG (H924_07490): preprotein translocase subunit SecG [K03075]
* secY (H924_02575): preprotein translocase subunit SecY [K03076]
* H924_07845: preprotein translocase subunit YajC-like protein [K03210]
* H924_12415: inner membrane protein translocase component YidC [K03217]
* H924_13005: inner membrane protein translocase component YidC [K03217]
* H924_03435: preprotein translocase subunit SecA [K03070; EC 7.4.2.8]
* H924_06635: preprotein translocase subunit SecA [K03070; EC 7.4.2.8]
* H924_08700: signal recognition particle-docking protein FtsY [K03110]
* H924_08680: signal recognition particle protein [K03106; EC 3.6.5.4]
* tatA (H924_06840): twin arginine translocase protein A [K03116]
* tatB (H924_05290): sec-independent translocase [K03117]
* H924_06835: hypothetical protein [K03118]
